# Photosynthesis > photophosphorylation > linear electron flow > ferredoxin electron carrier activities > NADP-reduction-targeted ferredoxin (Fd)

Organism: Tripterygium wilfordii
Source: MapMan bin assignment (PLAZA 5.0)

Genes assigned to this bin (5):
TWI14G1113, TWI15G0426, TWI31G1005, TWI38G0513, TWI38G1484

Identifier: 1.1.5.1.1
Parent bin: Photosynthesis > photophosphorylation > linear electron flow > ferredoxin electron carrier activities
